Chorismate biosynthesis in Indolivaga capnocytophagoides

Class: Metabolic intermediate biosynthesis. Proteins placed by automatic annotation (unreviewed entries).

Sub-pathway: chorismate from D-erythrose 4-phosphate and phosphoenolpyruvate
Step 3 of 7: 3-dehydroquinate dehydratase (EC 4.2.1.10). Genes: aroQ (E2605_15620, A0A4Y8KX37)
  3-dehydroquinate = 3-dehydroshikimate + H2O [RHEA:21096]
Step 5 of 7: shikimate kinase (EC 2.7.1.71). Genes: aroK (E2605_00330, A0A4Y8L7L0)
  shikimate + ATP = 3-phosphoshikimate + ADP + H(+) [RHEA:13121]
Step 6 of 7: 3-phosphoshikimate 1-carboxyvinyltransferase (EC 2.5.1.19). Genes: aroA (E2605_16160, A0A4Y8KW44)
  3-phosphoshikimate + phosphoenolpyruvate = 5-O-(1-carboxyvinyl)-3-phosphoshikimate + phosphate [RHEA:21256]
Step 7 of 7: chorismate synthase (EC 4.2.3.5). Genes: aroC (E2605_17775, A0A4Y8KWJ5)
  5-O-(1-carboxyvinyl)-3-phosphoshikimate = chorismate + phosphate [RHEA:21020]
